Carbohydrate-active enzymes of one genome, by CAZy family (locus or protein name [GenBank protein]).
Glycoside Hydrolases (GH) in 18 proteins; GlycosylTransferases (GT) in 24 proteins; Carbohydrate Esterases (CE) in 4 proteins; Carbohydrate-Binding Modules (CBM) in 6 proteins

GH3 (1): C5H40_18200 [AVG28012.1]
GH23 (6): C5H40_00825 [AVG24856.1]; C5H40_20450 [AVG28620.1]; C5H40_20835 [AVG28690.1]; C5H40_04190 [AVG25456.1]; C5H40_05880 [AVG25750.1]; C5H40_05900 [AVG25753.1]
GH23+CBM50+CBM50+CBM50+CBM50+CBM50+CBM50+CBM50+CBM50 (1): C5H40_14670 [AVG27372.1]
GH24 (1): C5H40_19825 [AVG28498.1]
GH25 (1): C5H40_00780 [AVG24847.1]
GH103 (2): C5H40_01740 [AVG25013.1]; C5H40_07445 (MltB) [AVG26039.1]
GH108 (3): C5H40_14030 [AVG27258.1]; C5H40_09325 [AVG26383.1]; C5H40_14795 [AVG28317.1]
GHnc (2): C5H40_06350 (MltG) [AVG25839.1]; C5H40_07440 [AVG26038.1]
GT2 (8): C5H40_01410 [AVG24957.1]; C5H40_07895 [AVG26121.1]; C5H40_15635 (PgaC) [AVG27549.1]; C5H40_18100 [AVG27993.1]; C5H40_06560 [AVG25874.1]; C5H40_06060 [AVG25783.1]; C5H40_08330 (PgaC) [AVG26195.1]; C5H40_04600 [AVG25524.1]
GT4 (3): C5H40_04605 [AVG25525.1]; C5H40_18190 [AVG28010.1]; C5H40_18510 [AVG28070.1]
GT19 (1): C5H40_11570 [AVG26795.1]
GT20 (1): C5H40_16795 (fragment) [AVG28334.1]
GT25 (1): C5H40_04615 [AVG25527.1]
GT28 (1): C5H40_02580 (MurG) [AVG25167.1]
GT30 (1): C5H40_02710 [AVG25191.1]
GT51 (3): C5H40_15385 (MtgA) [AVG27504.1]; C5H40_03325 [AVG28211.1]; C5H40_07620 (MrcB) [AVG26072.1]
GT118 (1): C5H40_01430 [AVG24961.1]
GT119 (2): C5H40_07450 [AVG26040.1]; C5H40_00315 (FtsW) [AVG24765.1]
GTnc (2): C5H40_01415 [AVG24958.1]; C5H40_01450 (PseG) [AVG24965.1]
CE4 (2): C5H40_08325 (PgaB) [AVG26194.1]; C5H40_02510 (PuuE) [AVG25153.1]
CE4+GH153 (1): C5H40_15640 (PgaB) [AVG27550.1]
CE11 (1): C5H40_02610 [AVG25173.1]
CBM50 (5): C5H40_00895 [AVG24865.1]; C5H40_06845 [AVG25931.1]; C5H40_16710 [AVG27747.1]; C5H40_02440 [AVG25140.1]; C5H40_20240 [AVG28579.1]

Name of this entry: Acinetobacter baumannii S1; AB1A2.